Organism: Amycolatopsis antarctica. Proteins placed by automatic annotation (unreviewed entries).

Other members. Genes: CFN78_11360 (A0A263D5V2)

Pathway: cell wall polysaccharide biosynthesis (cell wall biogenesis) in Amycolatopsis antarctica.
